# Vesicle trafficking > post-Golgi trafficking > clathrin coated vesicle (CCV) machinery > CCV accessory factor activities > adaptor protein (ECA1/2)

Organism: Anthoceros agrestis
Source: MapMan bin assignment (PLAZA 5.0)

Genes assigned to this bin (1):
- AagrBONN_evm.TU.Sc2ySwM_340.407

Identifier: 22.3.1.8.2
Parent bin: Vesicle trafficking > post-Golgi trafficking > clathrin coated vesicle (CCV) machinery > CCV accessory factor activities
